# Carbon fixation pathways in prokaryotes - Defluviicoccus sp. SSA4
KEGG pathway dex00720
Organism: Defluviicoccus sp. SSA4 (Prokaryotes > Bacteria > Alphaproteobacteria > Defluviicoccus)
Derived from the reference map by orthology, which does not show that the pathway is active here.
Class: Metabolism > Energy metabolism

## Reductive citrate cycle (Arnon-Buchanan cycle) (module M00173, partly present)
1) Acetyl-CoA => Pyruvate. 2 Reduced ferredoxin + Acetyl-CoA + CO2 + 2 H+ <=> 2 Oxidized ferredoxin + Pyruvate + CoA (R01196, EC 1.2.7.1, 1.2.7.11). Catalysed by 2-oxoglutarate/2-oxoacid ferredoxin oxidoreductase subunit alpha: HWD60_05465, HWD60_18425; 2-oxoglutarate/2-oxoacid ferredoxin oxidoreductase subunit beta: HWD60_05470, HWD60_18420; pyruvate-ferredoxin/flavodoxin oxidoreductase: nifJ (HWD60_06705). Alternatively: Pyruvate + CoA + Oxidized flavodoxin <=> Acetyl-CoA + CO2 + Reduced flavodoxin (R10866, EC 1.2.8.1). Catalysed by pyruvate-ferredoxin/flavodoxin oxidoreductase: nifJ.
2) Pyruvate => Phosphoenolpyruvate. ATP + Pyruvate + Orthophosphate <=> AMP + Phosphoenolpyruvate + Diphosphate (R00206, EC 2.7.9.1). Catalysed by pyruvate, orthophosphate dikinase: HWD60_11510.
3) Phosphoenolpyruvate => Oxaloacetate. Reaction R00345. No gene is listed for this step.
4) Oxaloacetate => (S)-Malate. (S)-Malate + NAD+ <=> Oxaloacetate + NADH + H+ (R00342, EC 1.1.1.37). Catalysed by malate dehydrogenase: mdh (HWD60_13435).
5) (S)-Malate <=> Fumarate. (S)-Malate <=> Fumarate + H2O (R01082, EC 4.2.1.2). Catalysed by fumarate hydratase, class I: HWD60_18030; fumarate hydratase, class II: fumC (HWD60_18000).
6) Fumarate <=> Succinate. Quinone + Succinate <=> Hydroquinone + Fumarate (R02164, EC 1.3.5.1). Catalysed by succinate dehydrogenase flavoprotein subunit: HWD60_18985; succinate dehydrogenase iron-sulfur subunit: HWD60_18990; succinate dehydrogenase cytochrome b subunit: sdhC (HWD60_18975); succinate dehydrogenase membrane anchor subunit: sdhD (HWD60_18980); succinate dehydrogenase subunit C: HWD60_12620; succinate dehydrogenase subunit D: HWD60_12625.
7) Succinate => Succinyl-CoA. ATP + Succinate + CoA <=> ADP + Orthophosphate + Succinyl-CoA (R00405, EC 6.2.1.5). Catalysed by succinyl-CoA synthetase alpha subunit: sucD (HWD60_13445); succinyl-CoA synthetase beta subunit: sucC (HWD60_13440).
8) Succinyl-CoA => 2-Oxoglutarate. 2 Reduced ferredoxin + Succinyl-CoA + CO2 + 2 H+ <=> 2 Oxidized ferredoxin + 2-Oxoglutarate + CoA (R01197, EC 1.2.7.11, 1.2.7.3). Catalysed by 2-oxoglutarate/2-oxoacid ferredoxin oxidoreductase subunit alpha: HWD60_05465, HWD60_18425; 2-oxoglutarate/2-oxoacid ferredoxin oxidoreductase subunit beta: HWD60_05470, HWD60_18420.
9) 2-Oxoglutarate => Isocitrate. Isocitrate + NADP+ <=> 2-Oxoglutarate + CO2 + NADPH + H+ (R00267, EC 1.1.1.42). Catalysed by isocitrate dehydrogenase: HWD60_10100.
10) Isocitrate => cis-Aconitate. Isocitrate <=> cis-Aconitate + H2O (R01900, EC 4.2.1.3). Catalysed by aconitate hydratase A / 2-methylisocitrate dehydratase: acnA (HWD60_11570).
11) cis-Aconitate => Citrate. Citrate <=> cis-Aconitate + H2O (R01325, EC 4.2.1.3). Catalysed by aconitate hydratase A / 2-methylisocitrate dehydratase: acnA.
12) Citrate => (3S)-Citryl-CoA. Reaction R01322. No gene is listed for this step.
13) (3S)-Citryl-CoA => Oxaloacetate + Acetyl-CoA. Reaction R00354. No gene is listed for this step.

## 3-Hydroxypropionate bi-cycle (module M00376, partly present)
1) Acetyl-CoA => Malonyl-CoA. ATP + Acetyl-CoA + HCO3- <=> ADP + Orthophosphate + Malonyl-CoA (R00742, EC 6.4.1.2). Catalysed by acetyl-CoA carboxylase carboxyl transferase subunit alpha: HWD60_03985; acetyl-CoA carboxylase carboxyl transferase subunit beta: HWD60_06135; acetyl-CoA carboxylase biotin carboxyl carrier protein: HWD60_06435.
2) Malonyl-CoA => 3-Oxopropanoate. Reaction R00740. No gene is listed for this step.
3) 3-Oxopropanoate => 3-Hydroxypropanoate. Reaction R09289. No gene is listed for this step.
4) 3-Hydroxypropanoate => 3-Hydroxypropionyl-CoA. Reaction R09286. No gene is listed for this step.
5) 3-Hydroxypropionyl-CoA => Propenoyl-CoA. Reaction R03045. No gene is listed for this step.
6) Propenoyl-CoA => Propanoyl-CoA. Reaction R00919. No gene is listed for this step.
7) Propanoyl-CoA => (S)-Methylmalonyl-CoA. Reaction R01859. No gene is listed for this step.
8) (S)-Methylmalonyl-CoA => (R)-Methylmalonyl-CoA. (R)-Methylmalonyl-CoA <=> (S)-Methylmalonyl-CoA (R02765, EC 5.1.99.1). Catalysed by methylmalonyl-CoA/ethylmalonyl-CoA epimerase: mce (HWD60_09655).
9) (R)-Methylmalonyl-CoA <=> Succinyl-CoA (R00833, EC 5.4.99.2). Catalysed by methylmalonyl-CoA mutase: HWD60_18535, scpA (HWD60_18540).
10) Succinyl-CoA => Succinate. Reaction R00406. No gene is listed for this step.
11) Succinate <=> Fumarate. Reaction R02164 (HWD60_18985, HWD60_18990, sdhC, sdhD, HWD60_12620, HWD60_12625), as in step 6 of module M00173.
12) Fumarate <=> (S)-Malate. Reaction R01082 (HWD60_18030, fumC), as in step 5 of module M00173.
13) (S)-Malate => L-Malyl-CoA. Reaction R00406. No gene is listed for this step.
14) L-Malyl-CoA <=> Acetyl-CoA + Glyoxylate (R00473, EC 4.1.3.24). Catalysed by malyl-CoA/(S)-citramalyl-CoA lyase: HWD60_03940.
15) From the product of step 6: Propanoyl-CoA => L-erythro-3-Methylmalyl-CoA. Propanoyl-CoA + Glyoxylate <=> L-erythro-3-Methylmalyl-CoA (R00934, EC 4.1.3.24). Catalysed by malyl-CoA/(S)-citramalyl-CoA lyase: HWD60_03940.
16) L-erythro-3-Methylmalyl-CoA => 2-Methylfumaryl-CoA. L-erythro-3-Methylmalyl-CoA <=> 2-Methylfumaryl-CoA + H2O (R05076, EC 4.2.1.148). Catalysed by 2-methylfumaryl-CoA hydratase: HWD60_03945.
17) 2-Methylfumaryl-CoA => 3-Methylfumaryl-CoA. Reaction R09283. No gene is listed for this step.
18) 3-Methylfumaryl-CoA => (3S)-Citramalyl-CoA. 3-Methylfumaryl-CoA + H2O <=> (3S)-Citramalyl-CoA (R09282, EC 4.2.1.153). Catalysed by 3-methylfumaryl-CoA hydratase: HWD60_12840.
19) (3S)-Citramalyl-CoA <=> Acetyl-CoA + Pyruvate (R00237, EC 4.1.3.25). Catalysed by malyl-CoA/(S)-citramalyl-CoA lyase: HWD60_03940.

## Further reactions
* 4-Hydroxybutyryl-CoA => Crotonoyl-CoA. 4-Hydroxybutyryl-CoA <=> Crotonoyl-CoA + H2O (R10782, EC 4.2.1.120). Catalysed by 4-hydroxybutyryl-CoA dehydratase / vinylacetyl-CoA-Delta-isomerase: HWD60_00500.
* Acetoacetyl-CoA => Acetyl-CoA. 2 Acetyl-CoA <=> CoA + Acetoacetyl-CoA (R00238, EC 2.3.1.9). Catalysed by acetyl-CoA C-acetyltransferase: HWD60_06795, HWD60_10060.
* 10-Formyltetrahydrofolate => 5,10-Methenyltetrahydrofolate. 5,10-Methenyltetrahydrofolate + H2O <=> 10-Formyltetrahydrofolate + H+ (R01655, EC 3.5.4.9). Catalysed by methylenetetrahydrofolate dehydrogenase (NADP+) / methenyltetrahydrofolate cyclohydrolase: folD (HWD60_15330).
* 5,10-Methenyltetrahydrofolate => 5,10-Methylenetetrahydrofolate. 5,10-Methylenetetrahydrofolate + NADP+ <=> 5,10-Methenyltetrahydrofolate + NADPH (R01220, EC 1.5.1.5). Catalysed by methylenetetrahydrofolate dehydrogenase (NADP+) / methenyltetrahydrofolate cyclohydrolase: folD.
* Acetyl-CoA <=> Acetyl phosphate. Acetyl-CoA + Orthophosphate <=> CoA + Acetyl phosphate (R00230, EC 2.3.1.8). Catalysed by phosphate acetyltransferase: HWD60_12485.
* Acetate => Acetyl-CoA. ATP + Acetate + CoA <=> AMP + Diphosphate + Acetyl-CoA (R00235, EC 6.2.1.1). Catalysed by acetyl-CoA synthetase: acsA (HWD60_04275), acs (HWD60_04350), HWD60_07835, HWD60_19745.
